Ubiquinone biosynthesis in Aspergillus oryzae
Subsystem of pAo_NRRL_3483 (panAsp-GEM), a genome-scale metabolic model of Aspergillus oryzae. It holds 10 reactions and 7 genes.

1. Chorismate pyruvate lyase (r1761), EC 4.1.3.-
   chorismate => 4-hydroxybenzoate + pyruvate  (cytoplasm)

2. 4-hydroxybenzoate octaprenyltransferase (r1762), EC 2.5.1.-
   4-hydroxybenzoate + octaprenyl diphosphate => 4-hydroxy-3-octaprenylbenzoate + diphosphate  (cytoplasm)
   Genes: cluster_10197

3. 3-octaprenyl-4-hydroxybenzoate carboxy-lyase (r1763), EC 4.1.1.-
   4-hydroxy-3-octaprenylbenzoate => 2-octaprenylphenol + CO2  (cytoplasm)
   Genes: cluster_3345 or cluster_6821 or cluster_7783

4. 2-octaprenylphenol hydroxylase (r1766), EC 1.13.14.-
   2-octaprenylphenol + oxygen => 6-hydroxy-2-octaprenylphenol  (cytoplasm)

5. 3-demethylubiquinone-9 3-O-methyltransferase (r1767), EC 2.1.1.64
   6-hydroxy-2-octaprenylphenol + S-adenosyl-L-methionine => 6-methoxy-2-octaprenylphenol + S-adenosyl-L-homocysteine  (cytoplasm)

6. P-hydroxybenzoate hydroxylase (r1772), EC 1.14.13.2
   4-hydroxybenzoate + NADPH + oxygen => H2O + 3,4-dihydroxybenzoate + NADP(+)  (cytoplasm)

7. 2-octaprenyl-6-methoxyphenol hydroxylase (r1768), EC 1.14.13.-
   6-methoxy-2-octaprenylphenol + oxygen => 6-methoxy-2-octaprenyl-1,4-benzoquinone + H2O  (mitochondrion)
   Genes: cluster_7817

8. Ubiquinone biosynthesis methlytransferase (r1769), EC 2.1.1.-
   6-methoxy-2-octaprenyl-1,4-benzoquinone + S-adenosyl-L-methionine => 3-methyl-6-methoxy-2-octaprenyl-1,4-benzoquinone + S-adenosyl-L-homocysteine  (mitochondrion)
   Genes: cluster_2002

9. 2-octaprenyl-3-methyl-6-methoxy-1,4-benzoquinone hydroxylase (r1770), EC 1.14.13.-
   3-methyl-6-methoxy-2-octaprenyl-1,4-benzoquinone + oxygen => 3-demethylubiquinone-8  (mitochondrion)
   Genes: cluster_14821

10. 3-demethylubiquinone-9 3-O-methyltransferase (r1771), EC 2.1.1.64
   3-demethylubiquinone-8 + S-adenosyl-L-methionine => ubiquinone + S-adenosyl-L-homocysteine  (mitochondrion)

Genes: cluster_10197, cluster_3345, cluster_6821, cluster_7783, cluster_7817, cluster_2002, cluster_14821